Pathway: RNA polymerase - Streptomyces nigrescens
KEGG pathway snig03020
Organism: Streptomyces nigrescens (Prokaryotes > Bacteria > Actinomycetota > Streptomyces)
The steps and any description are KEGG's general ones. This genome's genes are matched to them by orthology.
Class: Genetic Information Processing > Transcription

Genes
rpoB (HEK616_73910): DNA-directed RNA polymerase subunit beta [K03043; EC 2.7.7.6]
rpoC (HEK616_73920): DNA-directed RNA polymerase subunit beta' [K03046; EC 2.7.7.6]
rpoA (HEK616_74270): DNA-directed RNA polymerase subunit alpha [K03040; EC 2.7.7.6]
rpoZ (HEK616_20840): DNA-directed RNA polymerase subunit omega [K03060; EC 2.7.7.6]
